MapMan bin: Redox homeostasis > thiol-based redox regulation > methionine sulfoxide reductase activities
Species: Avicennia marina
Database: MapMan bin assignment (PLAZA 5.0)
Identifier: 10.4.4
Parent bin: Redox homeostasis > thiol-based redox regulation
Child terms with annotated genes: Redox homeostasis > thiol-based redox regulation > methionine sulfoxide reductase activities > methionine S-enantiomer sulfoxide reductase (MsrA) (4); Redox homeostasis > thiol-based redox regulation > methionine sulfoxide reductase activities > methionine R-enantiomer sulfoxide reductase (MsrB) (3)

Redox homeostasis > thiol-based redox regulation > methionine sulfoxide reductase activities > methionine S-enantiomer sulfoxide reductase (MsrA) (4):
MSTRG.27227, MSTRG.8854, MSTRG.2702, MSTRG.23184

Redox homeostasis > thiol-based redox regulation > methionine sulfoxide reductase activities > methionine R-enantiomer sulfoxide reductase (MsrB) (3):
MSTRG.14991, MSTRG.16644, MSTRG.20247
